Organism: Mus musculus (translated from human by orthology)

Regulation collected from pathway and interaction resources:
1. Bmp2 (Bone morphogenetic protein 2) acts on [this gene product] [CellTalkDB, Cellinker, DIP, EMBRACE, Fantom5, HINT, Ramilowski2015, STRING, Wang, connectomeDB2020, iTALK; PMID 18287331, 25938661, 18335997]
2. Bmp6 (Bone morphogenetic protein 6) acts on [this gene product] [CellTalkDB, InnateDB, connectomeDB2020; PMID 23029472, 19252486]
3. Neo1 (Neogenin) inhibits [this gene product] [Cellinker, IntAct, KEGG, Wang; PMID 32589946, 18335997]
4. Tmprss6 (Transmembrane protease serine 6) activates [this gene product] [IntAct, Wang; PMID 18976966, 19357398]
5. Bmp4 (Bone morphogenetic protein 4) acts on [this gene product] [CellTalkDB, EMBRACE, Fantom5, STRING, Wang, iTALK; PMID 18326817]
6. Bmp5 (Bone morphogenetic protein 5) acts on [this gene product] [CellTalkDB, EMBRACE, Fantom5, STRING, connectomeDB2020, iTALK; PMID 23029472]
7. Bmp7 (Bone morphogenetic protein 7) acts on [this gene product] [connectomeDB2020; PMID 23029472]
8. Fst (Follistatin) acts on [this gene product] [CellTalkDB, EMBRACE, Fantom5, STRING, iTALK; PMID 32196115]
9. Rgma (Repulsive guidance molecule A) acts on [this gene product] [CellTalkDB, EMBRACE, Fantom5, STRING, iTALK; PMID 32196115]
10. Rgmb (Repulsive guidance molecule B) acts on [this gene product] [CellTalkDB, EMBRACE, Fantom5, STRING, iTALK; PMID 32196115]
11. Foxp3 (Forkhead box protein P3) regulates transcription of [this gene product] [HTRIdb; PMID 20554955]
12. Trim28 (Transcription intermediary factor 1-beta) regulates transcription of [this gene product] [PAZAR; PMID 17542650]

Target: Hjv
Identifier: Q7TQ32
Protein name: Hemojuvelin